Pentose phosphate pathway in Leptolinea tardivitalis YMTK 2
Subsystem of EMBL GEMs Leptolinea tardivitalis YMTK 2, a genome-scale metabolic model of Leptolinea tardivitalis YMTK 2. It holds 12 reactions and 12 genes.
The model file names no subsystems; reactions are grouped by the subsystem or pathway that their identifiers have in BiGG, VMH, KEGG or MetaCyc, so a group may be only a fragment of its pathway.

reaction | equation | compartment | EC | gene rule | PMID
Glucose 6-phosphate dehydrogenase | D-Glucose 6-phosphate + NADP+ ⇌ 6-phospho-D-glucono-1,5-lactone + H+ + NADPH | cytosol | 1.1.1.49 | WP_062421384.1 | -
6-phosphogluconolactonase | 6-phospho-D-glucono-1,5-lactone + H2O → 6-Phospho-D-gluconate + H+ | cytosol | 3.1.1.31 | - | -
Phosphogluconate dehydrogenase | 6-Phospho-D-gluconate + NADP+ → CO2 + NADPH + D-Ribulose 5-phosphate | cytosol | 1.1.1.44 | WP_062421383.1 | -
Ribulose 5-phosphate 3-epimerase | D-Ribulose 5-phosphate ⇌ D-Xylulose 5-phosphate | cytosol | 5.1.3.1 | WP_062420311.1 or WP_081419802.1 | -
Transketolase | Alpha-D-Ribose 5-phosphate + D-Xylulose 5-phosphate ⇌ Glyceraldehyde 3-phosphate + Sedoheptulose 7-phosphate | cytosol | 2.2.1.1 | WP_062420568.1 or (WP_062423001.1 and WP_062423002.1) | -
Transaldolase | Glyceraldehyde 3-phosphate + Sedoheptulose 7-phosphate ⇌ D-Erythrose 4-phosphate + D-Fructose 6-phosphate | cytosol | 2.2.1.2 | WP_062420570.1 | -
Sedoheptulose 1,7-bisphosphate D-glyceraldehyde-3-phosphate-lyase | Sedoheptulose 1,7-bisphosphate ⇌ Dihydroxyacetone phosphate + D-Erythrose 4-phosphate | cytosol | 4.1.2.13 | - | -
Transketolase | D-Erythrose 4-phosphate + D-Xylulose 5-phosphate ⇌ D-Fructose 6-phosphate + Glyceraldehyde 3-phosphate | cytosol | 2.2.1.1 | WP_062420568.1 or (WP_062423001.1 and WP_062423002.1) | -
Phosphofructokinase (s7p) | ATP + Sedoheptulose 7-phosphate → ADP + H+ + Sedoheptulose 1,7-bisphosphate | cytosol | 2.7.1.11 | WP_062423048.1 | -
Ribose-5-phosphate isomerase | Alpha-D-Ribose 5-phosphate ⇌ D-Ribulose 5-phosphate | cytosol | 5.3.1.6 | WP_062420569.1 or WP_062422094.1 or WP_062422322.1 | -
Glucose 6 phosphate isomerase | D-Glucose 6-phosphate ⇌ Beta D glucose 6 phosphate | cytosol | 5.3.1.9 | - | -
Beta-D-Glucose-6-phosphate NADP+ 1-oxoreductase | NADP+ + Beta D glucose 6 phosphate → 6-phospho-D-glucono-1,5-lactone + H+ + NADPH | cytosol | 1.1.1.49 | WP_062421384.1 | -